IMP biosynthesis via de novo pathway in Leptospira idonii

Class: Purine metabolism. Proteins placed by automatic annotation (unreviewed entries).

Sub-pathway: IMP from 5-formamido-1-(5-phospho-D-ribosyl)imidazole-4-carboxamide
Step 1 of 1: IMP cyclohydrolase (EC 3.5.4.10); phosphoribosylaminoimidazolecarboxamide formyltransferase (EC 2.1.2.3). Genes: purH (EHS15_18830, A0A4R9LVH1)
  IMP + H2O = 5-formamido-1-(5-phospho-D-ribosyl)imidazole-4-carboxamide [RHEA:18445]
  (6R)-10-formyltetrahydrofolate + 5-amino-1-(5-phospho-beta-D-ribosyl)imidazole-4-carboxamide = 5-formamido-1-(5-phospho-D-ribosyl)imidazole-4-carboxamide + (6S)-5,6,7,8-tetrahydrofolate [RHEA:22192]

Sub-pathway: N(1)-(5-phospho-D-ribosyl)glycinamide from 5-phospho-alpha-D-ribose 1-diphosphate
Step 1 of 2: amidophosphoribosyltransferase (EC 2.4.2.14). Genes: purF (EHS15_04375, A0A4R9M5F2)
  5-phospho-beta-D-ribosylamine + L-glutamate + diphosphate = 5-phospho-alpha-D-ribose 1-diphosphate + L-glutamine + H2O [RHEA:14905]
Step 2 of 2: phosphoribosylamine--glycine ligase (EC 6.3.4.13). Genes: purD (EHS15_01610, A0A4R9M4L2)
  5-phospho-beta-D-ribosylamine + glycine + ATP = N(1)-(5-phospho-beta-D-ribosyl)glycinamide + ADP + phosphate + H(+) [RHEA:17453]

Sub-pathway: N(2)-formyl-N(1)-(5-phospho-D-ribosyl)glycinamide from N(1)-(5-phospho-D-ribosyl)glycinamide (10-formyl THF route)
Step 1 of 1: phosphoribosylglycinamide formyltransferase 1 (EC 2.1.2.2). Genes: purN (EHS15_18835, A0A4R9LV53)
  N(1)-(5-phospho-beta-D-ribosyl)glycinamide + (6R)-10-formyltetrahydrofolate = N(2)-formyl-N(1)-(5-phospho-beta-D-ribosyl)glycinamide + (6S)-5,6,7,8-tetrahydrofolate + H(+) [RHEA:15053]

Sub-pathway: N(2)-formyl-N(1)-(5-phospho-D-ribosyl)glycinamide from N(1)-(5-phospho-D-ribosyl)glycinamide (formate route)
Step 1 of 1: phosphoribosylglycinamide formyltransferase 2 (EC 6.3.1.21). Genes: purT (EHS15_06445, A0A4R9M2P5)
  N(1)-(5-phospho-beta-D-ribosyl)glycinamide + formate + ATP = N(2)-formyl-N(1)-(5-phospho-beta-D-ribosyl)glycinamide + ADP + phosphate + H(+) [RHEA:24829]

Sub-pathway: 5-amino-1-(5-phospho-D-ribosyl)imidazole from N(2)-formyl-N(1)-(5-phospho-D-ribosyl)glycinamide
Step 1 of 2: phosphoribosylformylglycinamidine synthase (EC 6.3.5.3). Genes: purL (EHS15_05745, A0A4R9M2J0), purS (EHS15_13375, A0A4V3JXQ8)
  N(2)-formyl-N(1)-(5-phospho-beta-D-ribosyl)glycinamide + L-glutamine + ATP + H2O = 2-formamido-N(1)-(5-O-phospho-beta-D-ribosyl)acetamidine + L-glutamate + ADP + phosphate + H(+) [RHEA:17129]
Step 1 of 2: phosphoribosylformylglycinamidine synthase (EC 6.3.5.3); glutaminase (EC 3.5.1.2). Genes: purQ (EHS15_13380, A0A4R9LYG0)
  N(2)-formyl-N(1)-(5-phospho-beta-D-ribosyl)glycinamide + L-glutamine + ATP + H2O = 2-formamido-N(1)-(5-O-phospho-beta-D-ribosyl)acetamidine + L-glutamate + ADP + phosphate + H(+) [RHEA:17129]
  L-glutamine + H2O = L-glutamate + NH4(+) [RHEA:15889]
Step 2 of 2: phosphoribosylformylglycinamidine cyclo-ligase (EC 6.3.3.1). Genes: purM (EHS15_09685, A0A4R9LZJ1)
  2-formamido-N(1)-(5-O-phospho-beta-D-ribosyl)acetamidine + ATP = 5-amino-1-(5-phospho-beta-D-ribosyl)imidazole + ADP + phosphate + H(+) [RHEA:23032]

Sub-pathway: 5-amino-1-(5-phospho-D-ribosyl)imidazole-4-carboxylate from 5-amino-1-(5-phospho-D-ribosyl)imidazole (N5-CAIR route)
Step 2 of 2: 5-(carboxyamino)imidazole ribonucleotide mutase (EC 5.4.99.18). Genes: purE (EHS15_14620, A0A4R9M0Q9)
  5-carboxyamino-1-(5-phospho-D-ribosyl)imidazole + H(+) = 5-amino-1-(5-phospho-D-ribosyl)imidazole-4-carboxylate [RHEA:13193]

Sub-pathway: 5-amino-1-(5-phospho-D-ribosyl)imidazole-4-carboxamide from 5-amino-1-(5-phospho-D-ribosyl)imidazole-4-carboxylate
Step 1 of 2: phosphoribosylaminoimidazolesuccinocarboxamide synthase (EC 6.3.2.6). Genes: purC (EHS15_13370, A0A4R9M216)
  5-amino-1-(5-phospho-D-ribosyl)imidazole-4-carboxylate + L-aspartate + ATP = (2S)-2-[5-amino-1-(5-phospho-beta-D-ribosyl)imidazole-4-carboxamido]succinate + ADP + phosphate + 2 H(+) [RHEA:22628]
Step 2 of 2: adenylosuccinate lyase (EC 4.3.2.2). Genes: EHS15_03885 (A0A4R9M0Z5)
  N(6)-(1,2-dicarboxyethyl)-AMP = fumarate + AMP [RHEA:16853]
  (2S)-2-[5-amino-1-(5-phospho-beta-D-ribosyl)imidazole-4-carboxamido]succinate = 5-amino-1-(5-phospho-beta-D-ribosyl)imidazole-4-carboxamide + fumarate [RHEA:23920]

Sub-pathway: formate from 10-formyl-5,6,7,8-tetrahydrofolate
Step 1 of 1: formyltetrahydrofolate deformylase (EC 3.5.1.10). Genes: purU (EHS15_12555, A0A4V3JXP8)
  (6R)-10-formyltetrahydrofolate + H2O = (6S)-5,6,7,8-tetrahydrofolate + formate + H(+) [RHEA:19833]
